A KEGG organism pathway
Organism: Mycobacterium vicinigordonae (Prokaryotes > Bacteria > Actinomycetota > Mycobacterium)
Genes are placed on KEGG's reference pathway by orthology. The organism may not use every step.

Interactions and regulation (reference wiring, genes placed by orthology)
* Key: -> activation, -| inhibition, => induced expression, =| repressed expression, --- binding, -+- dissociation, ..> indirect effect, -/- lost interaction, ... state change.
* H0P51_06045 [sapM] -| 1-Phosphatidyl-1D-myo-inositol 3-phosphate (dephosphorylation)

Genes
* H0P51_27545: MBL fold metallo-hydrolase [K14952]
* H0P51_25265: lipoprotein LpqH [K14953]
* H0P51_26810: lipoprotein LpqH [K14953]
* H0P51_27185: lipoprotein LpqH [K14953]
* H0P51_12065: LppX_LprAFG lipoprotein [K14954]
* H0P51_20850: LppX_LprAFG lipoprotein [K14955]
* pstS (H0P51_05195): phosphate ABC transporter substrate-binding protein PstS [K02040]
* pstS (H0P51_06125): phosphate ABC transporter substrate-binding protein PstS [K02040]
* pstS (H0P51_14550): phosphate ABC transporter substrate-binding protein PstS [K02040]
* pstS (H0P51_23510): phosphate ABC transporter substrate-binding protein PstS [K02040]
* pstS (H0P51_23530): phosphate ABC transporter substrate-binding protein PstS [K02040]
* pstS (H0P51_24845): phosphate ABC transporter substrate-binding protein PstS [K02040]
* dnaK (H0P51_03400): molecular chaperone DnaK [K04043]
* groL (H0P51_03900): chaperonin GroEL [K04077; EC 5.6.1.7]
* groL (H0P51_05595): chaperonin GroEL [K04077; EC 5.6.1.7]
* H0P51_03050: type VII secretion protein EsxS [K14956]
* H0P51_03055: WXG100 family type VII secretion target [K14956]
* H0P51_05485: WXG100 family type VII secretion target [K14956]
* H0P51_05490: WXG100 family type VII secretion target [K14956]
* H0P51_14565: WXG100 family type VII secretion target [K14956]
* H0P51_14570: WXG100 family type VII secretion target [K14956]
* H0P51_18450: WXG100 family type VII secretion target [K14956]
* H0P51_18455: WXG100 family type VII secretion target [K14956]
* H0P51_22065: type VII secretion protein EsxS [K14956]
* H0P51_22070: WXG100 family type VII secretion target [K14956]
* H0P51_22735: WXG100 family type VII secretion target [K14956]
* H0P51_22740: WXG100 family type VII secretion target [K14956]
* esxB (H0P51_27990): type VII secretion system ESX-1 WXG100 family target CFP-10 [K14956]
* esxA (H0P51_27995): type VII secretion system ESX-1 WXG100 family target ESAT-6 [K14956]
* H0P51_28095: WXG100 family type VII secretion target [K14956]
* H0P51_28100: WXG100 family type VII secretion target [K14956]
* H0P51_06045: acid phosphatase [K21302; EC 3.1.3.64]
* H0P51_03685: protein kinase [K14949; EC 2.7.11.1]

The pathway described above: Tuberculosis - Mycobacterium vicinigordonae
KEGG pathway mgor05152
Class: Human Diseases > Infectious disease: bacterial

Tuberculosis, or TB, is an infectious disease caused by Mycobacterium tuberculosis. One third of the world's population is thought to be infected with TB. About 90% of those infected result in latent infections, and about 10% of latent infections develop active diseases when their immune system is impaired due to the age, other diseases such as AIDS or exposure to immunosuppressive drugs. TB is transmitted through the air and primarily attacks the lungs, then it can spread by the circulatory system to other parts of body. Once TB bacilli have entered the host by the respiratory route and infected macrophages in the lungs, they interfere with phagosomal maturation, antigen presentation, apoptosis and host immune system to establish persistent or latent infection.
